AGORA2 Bacteroides thetaiotaomicron ERR2230081: Ubiquinone and other terpenoid-quinone biosynthesis
Organism: Bacteroides thetaiotaomicron ERR2230081
18 reactions and 5 genes.

1. Chorismate pyruvate lyase (CHRPL), EC 4.1.3.40
   chorismate => 4-hydroxybenzoate + Pyruvate  (cytosol)
   MetaNetX MNXR1161

2. Hydroxybenzoate octaprenyltransferase (HBZOPT), EC 2.5.1.39
   4-hydroxybenzoate + all-trans-Octaprenyl diphosphate => 3-Octaprenyl-4-hydroxybenzoate + Diphosphate  (cytosol)
   MetaNetX MNXR55621

3. Octaprenyl-hydroxybenzoate decarboxylase (OPHBDC), EC 4.1.1.-
   3-Octaprenyl-4-hydroxybenzoate + H+ => 2-Octaprenylphenol + CO2  (cytosol)
   MetaNetX MNXR3978

4. 2-Octaprenylphenol hydroxylase (anaerobic) (OPHHX3)
   2-Octaprenylphenol + 2 ATP + 3 H2O + NAD+ => 2-Octaprenyl-6-hydroxyphenol + 2 ADP + 3 H+ + NADH + 2 phosphate  (cytosol)
   MetaNetX MNXR3981

5. 2-octaprenyl-6-hydroxyphenol methylase (OHPHM), EC 2.1.1.222, 2.1.1.64
   2-Octaprenyl-6-hydroxyphenol + S-Adenosyl-L-methionine => 2-Octaprenyl-6-methoxyphenol + S-Adenosyl-L-homocysteine + H+  (cytosol)
   MetaNetX MNXR3953

6. 2-octaprenyl-6-methoxyphenol hydroxylase (anaerobic) (OMPHHX3), EC 1.14.13.-
   2-Octaprenyl-6-methoxyphenol + 2 ATP + 3 H2O + NAD+ => 2-Octaprenyl-6-methoxy-1,4-benzoquinol + 2 ADP + 3 H+ + NADH + 2 phosphate  (cytosol)

7. 2-Octaprenyl-6-methoxy-benzoquinol methylase (OMBZLM), EC 2.1.1.201
   2-Octaprenyl-6-methoxy-1,4-benzoquinol + S-Adenosyl-L-methionine => 2-Octaprenyl-3-methyl-6-methoxy- 1,4-benzoquinol + S-Adenosyl-L-homocysteine + H+  (cytosol)
   MetaNetX MNXR69584

8. 2-Octaprenyl-3-methyl-6-methoxy-1,4-benzoquinol hydroxylase (anaerobic) (OMMBLHX3), EC 1.14.13.-
   2-Octaprenyl-3-methyl-6-methoxy- 1,4-benzoquinol + 2 ATP + 3 H2O + NAD+ => 2-Octaprenyl-3-methyl-5-hydroxy-6-methoxy-1,4-benzoquinol + 2 ADP + 3 H+ + NADH + 2 phosphate  (cytosol)
   MetaNetX MNXR69587

9. 3-Dimethylubiquinonol 3-methyltransferase (DMQMT), EC 2.1.1.64
   2-Octaprenyl-3-methyl-5-hydroxy-6-methoxy-1,4-benzoquinol + S-Adenosyl-L-methionine => S-Adenosyl-L-homocysteine + H+ + Ubiquinol-8  (cytosol)
   MetaNetX MNXR1632

10. isochorismate synthase (ICHORS), EC 5.4.99.6
   chorismate <=> Isochorismate  (cytosol)
   Genes: ERR2230081.contigs.RAST.CDS.1376 or ERR2230081.contigs.RAST.CDS.1376
   MetaNetX MNXR3070

11. 2-succinyl-5-enolpyruvyl-6-hydroxy-3-cyclohexene-1-carboxylic-acid synthase (SEPHCHS), EC 2.2.1.9
   2-Oxoglutarate + H+ + Isochorismate => 2-Succinyl-5-enolpyruvyl-6-hydroxy-3-cyclohexene-1-carboxylate + CO2  (cytosol)
   Genes: ERR2230081.contigs.RAST.CDS.1377
   MetaNetX MNXR57284

12. 2-succinyl-6-hydroxy-2,4-cyclohexadiene-1-carboxylate synthase (SHCHCS3), EC 4.2.99.20
   2-Succinyl-5-enolpyruvyl-6-hydroxy-3-cyclohexene-1-carboxylate => 2-Succinyl-6-hydroxy-2,4-cyclohexadiene-1-carboxylate + Pyruvate  (cytosol)
   MetaNetX MNXR57288

13. O-succinylbenzoate-CoA synthase (SUCBZS), EC 4.2.1.-
   2-Succinyl-6-hydroxy-2,4-cyclohexadiene-1-carboxylate => H2O + o-Succinylbenzoate  (cytosol)
   Genes: ERR2230081.contigs.RAST.CDS.1379
   MetaNetX MNXR4945

14. o-succinylbenzoate-CoA ligase (SUCBZL), EC 6.2.1.26
   ATP + CoA + o-Succinylbenzoate => AMP + Diphosphate + O-Succinylbenzoyl-CoA  (cytosol)
   Genes: ERR2230081.contigs.RAST.CDS.1380
   MetaNetX MNXR4944

15. 1,4-dihydroxy-2-naphthoyl-CoA synthase (DHNAS)
   H+ + O-Succinylbenzoyl-CoA => 1,4-Dihydroxy-2-naphthoyl-CoA + H2O  (cytosol)
   Genes: ERR2230081.contigs.RAST.CDS.1378

16. naphthoate synthase (NPHS), EC 4.1.3.36
   O-Succinylbenzoyl-CoA => CoA + 1,4-Dihydroxy-2-naphthoate  (cytosol)
   Genes: ERR2230081.contigs.RAST.CDS.1378
   MetaNetX MNXR3857

17. 1,4-dihydroxy-2-naphthoate octaprenyltransferase (DHNAOT4), EC 2.5.1.74
   1,4-Dihydroxy-2-naphthoate + H+ + all-trans-Octaprenyl diphosphate => 2-Demethylmenaquinol 8 + CO2 + Diphosphate  (cytosol)
   MetaNetX MNXR55224

18. S-adenosylmethione:2-demthylmenaquinole methyltransferase (menaquinone 8) (AMMQLT8), EC 2.1.1.163
   2-Demethylmenaquinol 8 + S-Adenosyl-L-methionine => S-Adenosyl-L-homocysteine + H+ + Menaquinol 8  (cytosol)
   MetaNetX MNXR710